Glycine biosynthesis in Streptococcus sinensis

Class: Amino-acid biosynthesis. Proteins placed by automatic annotation (unreviewed entries).

Sub-pathway: glycine from L-serine
Step 1 of 1: glycine hydroxymethyltransferase (EC 2.1.2.1). Genes: glyA (SSIN_1874, A0A0A0DE77)
  (6R)-5,10-methylene-5,6,7,8-tetrahydrofolate + glycine + H2O = (6S)-5,6,7,8-tetrahydrofolate + L-serine [RHEA:15481]
